# Solute transport > channels > MCU calcium uniporter complex

Organism: Fragaria vesca
Source: MapMan bin assignment (PLAZA 5.0)

Solute transport > channels > MCU calcium uniporter complex > channel component MCU (3):
- FvH4_1g14090
- FvH4_2g40260
- FvH4_3g41270

Solute transport > channels > MCU calcium uniporter complex > regulator component MICU (1):
- FvH4_2g28590

Identifier: 24.3.15
Parent bin: Solute transport > channels
Child terms with annotated genes: Solute transport > channels > MCU calcium uniporter complex > channel component MCU (3); Solute transport > channels > MCU calcium uniporter complex > regulator component MICU (1)
